# Lysine biosynthesis - Stakelama saccharophila
KEGG pathway ssaa00300
Organism: Stakelama saccharophila (Prokaryotes > Bacteria > Alphaproteobacteria > Stakelama)
Derived from the reference map by orthology, which does not show that the pathway is active here.
Only part of this genome's gene assignments is listed here.
Class: Metabolism > Amino acid metabolism

Lysine biosynthesis, succinyl-DAP pathway, aspartate => lysine (module M00016, complete in this genome):
(1) L-Aspartate => 4-Phospho-L-aspartate. Reaction R00480.
(2) 4-Phospho-L-aspartate => L-Aspartate 4-semialdehyde. L-Aspartate 4-semialdehyde + Orthophosphate + NADP+ <=> 4-Phospho-L-aspartate + NADPH + H+ (R02291, EC 1.2.1.11). Catalysed by aspartate-semialdehyde dehydrogenase: RPR59_09725.
(3) L-Aspartate 4-semialdehyde => (2S,4S)-4-Hydroxy-2,3,4,5-tetrahydrodipicolinate. L-Aspartate 4-semialdehyde + Pyruvate <=> (2S,4S)-4-Hydroxy-2,3,4,5-tetrahydrodipicolinate + H2O (R10147, EC 4.3.3.7). Catalysed by 4-hydroxy-tetrahydrodipicolinate synthase: dapA (RPR59_10470).
(4) (2S,4S)-4-Hydroxy-2,3,4,5-tetrahydrodipicolinate => 2,3,4,5-Tetrahydrodipicolinate. 2,3,4,5-Tetrahydrodipicolinate + NAD+ + H2O <=> (2S,4S)-4-Hydroxy-2,3,4,5-tetrahydrodipicolinate + NADH + H+ (R04198, EC 1.17.1.8). Catalysed by 4-hydroxy-tetrahydrodipicolinate reductase: dapB (RPR59_14350). Alternatively: 2,3,4,5-Tetrahydrodipicolinate + NADP+ + H2O <=> (2S,4S)-4-Hydroxy-2,3,4,5-tetrahydrodipicolinate + NADPH + H+ (R04199, EC 1.17.1.8). Catalysed by 4-hydroxy-tetrahydrodipicolinate reductase: dapB.
(5) 2,3,4,5-Tetrahydrodipicolinate => N-Succinyl-2-L-amino-6-oxoheptanedioate. Succinyl-CoA + 2,3,4,5-Tetrahydrodipicolinate + H2O <=> CoA + N-Succinyl-2-L-amino-6-oxoheptanedioate (R04365, EC 2.3.1.117). Catalysed by 2,3,4,5-tetrahydropyridine-2,6-dicarboxylate N-succinyltransferase: dapD (RPR59_02475).
(6) N-Succinyl-2-L-amino-6-oxoheptanedioate <=> N-Succinyl-LL-2,6-diaminoheptanedioate. Reaction R04475.
(7) N-Succinyl-LL-2,6-diaminoheptanedioate => LL-2,6-Diaminoheptanedioate. N-Succinyl-LL-2,6-diaminoheptanedioate + H2O <=> Succinate + LL-2,6-Diaminoheptanedioate (R02734, EC 3.5.1.18). Catalysed by succinyl-diaminopimelate desuccinylase: dapE (RPR59_07500).
(8) LL-2,6-Diaminoheptanedioate <=> meso-2,6-Diaminoheptanedioate (R02735, EC 5.1.1.7). Catalysed by diaminopimelate epimerase: dapF (RPR59_14110).
(9) meso-2,6-Diaminoheptanedioate => L-Lysine. meso-2,6-Diaminoheptanedioate <=> L-Lysine + CO2 (R00451, EC 4.1.1.20). Catalysed by diaminopimelate decarboxylase: lysA (RPR59_00115), RPR59_10065.

Further reactions:
- UDP-N-acetylmuramoyl-L-alanyl-gamma-D-glutamyl-meso-2,6-diaminopimelate => UDP-N-acetylmuramoyl-L-alanyl-D-glutamyl-6-carboxy-L-lysyl-D-alanyl-D-alanine. ATP + UDP-N-acetylmuramoyl-L-alanyl-gamma-D-glutamyl-meso-2,6-diaminopimelate + D-Alanyl-D-alanine <=> ADP + Orthophosphate + UDP-N-acetylmuramoyl-L-alanyl-D-glutamyl-6-carboxy-L-lysyl-D-alanyl-D-alanine (R04617, EC 6.3.2.10). Catalysed by UDP-N-acetylmuramoyl-tripeptide--D-alanyl-D-alanine ligase: murF (RPR59_11730).

Modules complete in this genome:
- Lysine biosynthesis, succinyl-DAP pathway, aspartate => lysine (M00016)
